Organism: Ananas comosus
Source: MapMan bin assignment (PLAZA 5.0)

Genes assigned to this bin (2):
- Aco004613
- Aco015093

MapMan bin: Cell wall organisation > cutin and suberin > export > cuticular lipid transfer accessory factor (LTPG)
Identifier: 21.9.4.4
Parent bin: Cell wall organisation > cutin and suberin > export
